# Butanoate metabolism - Pelodiscus sinensis (Chinese soft-shelled turtle)
KEGG pathway pss00650
Organism: Pelodiscus sinensis (Chinese soft-shelled turtle) (Eukaryotes > Animals > Reptiles > Testudines)
Projected from a reference pathway through KEGG orthologs, so not all of it need apply to this organism.
Class: Metabolism > Carbohydrate metabolism

[GABA (gamma-Aminobutyrate) shunt (module M00027, complete in this genome)]
Step 1: L-Glutamate => 4-Aminobutanoate. L-Glutamate <=> 4-Aminobutanoate + CO2 (R00261, EC 4.1.1.15). Catalysed by glutamate decarboxylase: 102444510, GAD2 (102449100), GAD1 (102452549).
Step 2: 4-Aminobutanoate <=> Succinate semialdehyde. 4-Aminobutanoate + 2-Oxoglutarate <=> Succinate semialdehyde + L-Glutamate (R01648, EC 2.6.1.19). Catalysed by 4-aminobutyrate aminotransferase / (S)-3-amino-2-methylpropionate transaminase: ABAT (102450878).
Step 3: Succinate semialdehyde => Succinate. Succinate semialdehyde + NAD+ + H2O <=> Succinate + NADH + H+ (R00713, EC 1.2.1.24). Catalysed by succinate-semialdehyde dehydrogenase: ALDH5A1 (102449242).

[Ketone body biosynthesis, acetyl-CoA => acetoacetate/3-hydroxybutyrate/acetone (module M00088, partly present)]
Step 1: Acetyl-CoA <=> Acetoacetyl-CoA. 2 Acetyl-CoA <=> CoA + Acetoacetyl-CoA (R00238, EC 2.3.1.9). Catalysed by acetyl-CoA C-acetyltransferase: ACAT2 (102444587), ACAT1 (102462999).
Step 2: Acetoacetyl-CoA + Acetyl-CoA => (S)-3-Hydroxy-3-methylglutaryl-CoA. (S)-3-Hydroxy-3-methylglutaryl-CoA + CoA <=> Acetyl-CoA + H2O + Acetoacetyl-CoA (R01978, EC 2.3.3.10). Catalysed by hydroxymethylglutaryl-CoA synthase: HMGCS1 (102447658).
Step 3: (S)-3-Hydroxy-3-methylglutaryl-CoA => Acetoacetate + Acetyl-CoA. (S)-3-Hydroxy-3-methylglutaryl-CoA <=> Acetyl-CoA + Acetoacetate (R01360, EC 4.1.3.4). Catalysed by hydroxymethylglutaryl-CoA lyase: HMGCLL1 (102449627), GALE (102461013), HMGCL (142818145).
Step 4: Acetoacetate <=> (R)-3-Hydroxybutanoate. (R)-3-Hydroxybutanoate + NAD+ <=> Acetoacetate + NADH + H+ (R01361, EC 1.1.1.30). Catalysed by 3-hydroxybutyrate dehydrogenase: BDH1 (142818168).
Step 5: From the product of step 3: Acetoacetate => Acetone. Reaction R01366. No gene is listed for this step.

[Further reactions]
Acetoacetate <=> Acetoacetyl-CoA. Succinyl-CoA + Acetoacetate <=> Succinate + Acetoacetyl-CoA (R00410, EC 2.8.3.5). Catalysed by 3-oxoacid CoA-transferase: OXCT1 (102461214).
Acetoacetate => Acetoacetyl-CoA. ATP + Acetoacetate + CoA <=> AMP + Diphosphate + Acetoacetyl-CoA (R01357, EC 6.2.1.16). Catalysed by acetoacetyl-CoA synthetase: AACS (102446007).
Butanoyl-CoA => Crotonoyl-CoA. Butanoyl-CoA + FAD <=> FADH2 + Crotonoyl-CoA (R01175, EC 1.3.8.1). Catalysed by butyryl-CoA dehydrogenase: ACADS (102460079).
Butanoic acid => Butanoyl-CoA. ATP + Butanoic acid + CoA <=> AMP + Diphosphate + Butanoyl-CoA (R01176, EC 6.2.1.2). Catalysed by medium-chain acyl-CoA synthetase: 102445731, 102445968, 102446448, ACSM3 (102450712).
Crotonoyl-CoA <=> (S)-3-Hydroxybutanoyl-CoA. (S)-3-Hydroxybutanoyl-CoA <=> Crotonoyl-CoA + H2O (R03026, EC 4.2.1.17). Catalysed by enoyl-CoA hydratase: ECHS1 (102444046); enoyl-CoA hydratase / 3-hydroxyacyl-CoA dehydrogenase / 3,2-trans-enoyl-CoA isomerase: EHHADH (102453335); enoyl-CoA hydratase / long-chain 3-hydroxyacyl-CoA dehydrogenase: HADHA (102461507).
(S)-3-Hydroxybutanoyl-CoA <=> Acetoacetyl-CoA. (S)-3-Hydroxybutanoyl-CoA + NAD+ <=> Acetoacetyl-CoA + NADH + H+ (R01975, EC 1.1.1.35). Catalysed by 3-hydroxyacyl-CoA dehydrogenase: HADH (102443484); enoyl-CoA hydratase / 3-hydroxyacyl-CoA dehydrogenase / 3,2-trans-enoyl-CoA isomerase: EHHADH.
2-Oxoglutarate => 2-Hydroxyglutarate. 2-Hydroxyglutarate + FAD <=> 2-Oxoglutarate + FADH2 (R03534, EC 1.1.99.2). Catalysed by 2-hydroxyglutarate dehydrogenase: L2HGDH (102458506).

[Modules complete in this genome]
GABA (gamma-Aminobutyrate) shunt (M00027)
